(S)-allantoin degradation in Capsella rubella

Class: Nitrogen metabolism. Proteins placed by automatic annotation (unreviewed entries).

Sub-pathway: allantoate from (S)-allantoin
Step 1 of 1: allantoinase (EC 3.5.2.5). Genes: CARUB_v10003686mg (R0H160)
  (S)-allantoin + H2O = allantoate + H(+) [RHEA:17029]
